# Vesicle trafficking > retrograde trafficking > Coat protein I (COPI) coatomer machinery > coat protein recruiting > ARF-GTPase guanyl-nucleotide exchange > ARF-GEF factor (GBF)

Organism: Physcomitrium patens
Source: MapMan bin assignment (MapMan store resource 542)

Genes assigned to this bin (3):
- pp3c15_11320v3.1
- pp3c22_6150v3.1
- pp3c9_11830v3.1

Identifier: 22.2.1.2.2.1
Parent bin: Vesicle trafficking > retrograde trafficking > Coat protein I (COPI) coatomer machinery > coat protein recruiting > ARF-GTPase guanyl-nucleotide exchange
